Alternate Carbon Metabolism in Lihuaxuella thermophila DSM 46701
Subsystem of EMBL GEMs Lihuaxuella thermophila DSM 46701, a genome-scale metabolic model of Lihuaxuella thermophila DSM 46701. It holds 83 reactions and 78 genes.
The model file names no subsystems; reactions are grouped by the subsystem or pathway that their identifiers have in BiGG, VMH, KEGG or MetaCyc, so a group may be only a fragment of its pathway.

1. 2-dehydro-D-gluconate reductase (NADH)
   H+ + Nicotinamide adenine dinucleotide - reduced + 2-Dehydro-D-gluconate → D-Gluconate + Nicotinamide adenine dinucleotide  (cytosol)
   Genes: WP_089973056.1

2. 5-dehydro-D-gluconate reductase, EC 1.1.1.69
   5-Dehydro-D-gluconate + H+ + Nicotinamide adenine dinucleotide phosphate - reduced ⇌ D-Gluconate + Nicotinamide adenine dinucleotide phosphate  (cytosol)
   Genes: WP_089965705.1

3. Gluconokinase, EC 2.7.1.12
   ATP + D-Gluconate → 6-Phospho-D-gluconate + ADP + H+  (cytosol)
   Genes: WP_089972363.1

4. 2-dehydro-D-gluconate reductase (NADPH), EC 1.1.1.215
   H+ + Nicotinamide adenine dinucleotide phosphate - reduced + 2-Dehydro-D-gluconate → D-Gluconate + Nicotinamide adenine dinucleotide phosphate  (cytosol)
   Genes: WP_089973056.1

5. 2hh24dd hydratase
   H2O + 2-Hydroxyhepta-2-4-dienedioate → 2,4-Dihydroxyhept-2-enedioate  (cytosol)

6. 2,4-dihydroxyhept-2-ene-1,7-dioic acid aldolase, EC 4.1.2.52
   2,4-Dihydroxyhept-2-enedioate → Pyruvate + Succinic semialdehyde  (cytosol)
   Genes: WP_089966734.1

7. N-acetylmuramate 6-phosphate hydrolase, EC 4.2.1.126
   N-acetylmuramate 6-phosphate + H2O → N-Acetyl-D-glucosamine 6-phosphate + D-Lactate  (cytosol)
   Genes: WP_089970490.1

8. N-acetylglucosamine-6-phosphate deacetylase, EC 3.5.1.25
   N-Acetyl-D-glucosamine 6-phosphate + H2O → Acetate + D-Glucosamine 6-phosphate  (cytosol)
   Genes: WP_089964719.1 or WP_089967176.1

9. Glucosamine-6-phosphate deaminase, EC 3.5.99.6
   D-Glucosamine 6-phosphate + H2O → D-Fructose 6-phosphate + Ammonium  (cytosol)
   Genes: WP_089964477.1 or WP_089966499.1

10. D-fructose 6-phosphate phosphatase
   D-Fructose 6-phosphate + H2O → D-Fructose + Phosphate  (cytosol)
   Genes: WP_089970628.1 or WP_089970720.1

11. Hexokinase (D-fructose:ATP), EC 2.7.1.4
   ATP + D-Fructose → ADP + D-Fructose 6-phosphate + H+  (cytosol)
   Genes: WP_089972542.1

12. Mannitol-1-phosphate 5-dehydrogenase, EC 1.1.1.17
   D-Mannitol 1-phosphate + Nicotinamide adenine dinucleotide ⇌ D-Fructose 6-phosphate + H+ + Nicotinamide adenine dinucleotide - reduced  (cytosol)
   Genes: WP_089971959.1

13. Mannose-6-phosphate isomerase, EC 5.3.1.8
   D-Mannose 6-phosphate ⇌ D-Fructose 6-phosphate  (cytosol)
   Genes: WP_089964846.1 or WP_089967153.1 or WP_089969319.1

14. Xylose isomerase, EC 5.3.1.5
   D-Glucose ⇌ D-Fructose  (cytosol)
   Genes: WP_089964487.1

15. N-acetylmannosamine 6-phosphate epimerase, EC 5.1.3.9
   N-Acetyl-D-mannosamine 6-phosphate ⇌ N-Acetyl-D-glucosamine 6-phosphate  (cytosol)

16. Alcohol dehydrogenase (glycerol), EC 1.1.1.72
   D-Glyceraldehyde + H+ + Nicotinamide adenine dinucleotide - reduced ⇌ Glycerol + Nicotinamide adenine dinucleotide  (cytosol)
   Genes: WP_089965904.1

17. Glycerol kinase, EC 2.7.1.30
   ATP + Glycerol → ADP + Glycerol 3-phosphate + H+  (cytosol)
   Genes: WP_089973343.1

18. Glycerol-3-phosphatase, EC 3.1.3.21
   Glycerol 3-phosphate + H2O → Glycerol + Phosphate  (cytosol)
   Genes: WP_089970628.1 or WP_089970720.1

19. Alcohol dehydrogenase (butanol), EC 1.1.1, 1.1.1.-
   Nicotinamide adenine dinucleotide + Butanol ⇌ Butanal + H+ + Nicotinamide adenine dinucleotide - reduced  (cytosol)
   Genes: WP_089965904.1

20. Aldehyde dehydrogenase (butanal, NAD)
   Butanal + H2O + Nicotinamide adenine dinucleotide → Butyrate (n-C4:0) + 2 H+ + Nicotinamide adenine dinucleotide - reduced  (cytosol)
   Genes: WP_089970709.1

21. N-acetyl-D-mannosamine kinase, EC 2.7.1.60
   N-Acetyl-D-mannosamine + ATP → N-Acetyl-D-mannosamine 6-phosphate + ADP + H+  (cytosol)
   Genes: WP_089970301.1

22. L-fucose isomerase, EC 5.3.1.3
   D Arabinose ⇌ D-Ribulose  (cytosol)
   Genes: WP_089969930.1

23. 2-dehydro-3-deoxygluconokinase, EC 2.7.1.45
   2-Dehydro-3-deoxy-D-gluconate + ATP → 2-Dehydro-3-deoxy-D-gluconate 6-phosphate + ADP + H+  (cytosol)
   Genes: WP_089966526.1

24. Dihydroxyacetone phosphotransferase, EC 2.7.1.121
   Dihydroxyacetone + Phosphoenolpyruvate → Dihydroxyacetone phosphate + Pyruvate  (cytosol)
   Genes: WP_089965813.1 and WP_089965815.1 and WP_089967170.1 and WP_089967543.1 and WP_089967547.1

25. Tagatose-bisphosphate aldolase, EC 4.1.2.40
   D-Tagatose 1,6-biphosphate ⇌ Dihydroxyacetone phosphate + Glyceraldehyde 3-phosphate  (cytosol)

26. Beta-fructofuranosidase, EC 3.2.1.26
   H2O + Sucrose 6-phosphate → D-Fructose + D-Glucose 6-phosphate  (cytosol)
   Genes: WP_089964422.1

27. Phosphoglucomutase, EC 5.4.2.5
   D-Glucose 1-phosphate ⇌ D-Glucose 6-phosphate  (cytosol)
   Genes: WP_089969776.1

28. Alpha,alpha-trehalose-phosphate synthase (UDP-forming), EC 2.4.1.15
   D-Glucose 6-phosphate + UDPglucose → H+ + Alpha,alpha'-Trehalose 6-phosphate + UDP  (cytosol)

29. Trehalose-6-phosphate hydrolase, EC 3.2.1.93
   H2O + Alpha,alpha'-Trehalose 6-phosphate → D-Glucose 6-phosphate + D-Glucose  (cytosol)
   Genes: WP_089972431.1

30. Formyl-CoA Transferase, EC 2.8.3.16
   Formyl-CoA + Oxalate ⇌ Formate + Oxalyl-CoA  (cytosol)
   Genes: WP_089972927.1

31. Fructose-1-phosphate kinase, EC 2.7.1.56
   ATP + D-Fructose 1-phosphate → ADP + D-Fructose 1,6-bisphosphate + H+  (cytosol)
   Genes: WP_089972917.1

32. Galactarate dehydratase, EC 4.2.1.42
   D-Galactarate → 5-Dehydro-4-deoxy-D-glucarate + H2O  (cytosol)
   Genes: WP_089973069.1

33. 5-dehydro-4-deoxyglucarate aldolase, EC 4.1.2.20
   5-Dehydro-4-deoxy-D-glucarate → 2-Hydroxy-3-oxopropanoate + Pyruvate  (cytosol)
   Genes: WP_089966734.1

34. Hydroxypyruvate isomerase, EC 5.3.1.22
   Hydroxypyruvate ⇌ 2-Hydroxy-3-oxopropanoate  (cytosol)
   Genes: WP_089964474.1

35. Tartronate semialdehyde reductase, EC 1.1.1.60
   2-Hydroxy-3-oxopropanoate + H+ + Nicotinamide adenine dinucleotide - reduced ⇌ (R)-Glycerate + Nicotinamide adenine dinucleotide  (cytosol)
   Genes: WP_089969663.1

36. A-galactosidase (melibiose), EC 3.2.1.22
   H2O + Melibiose → D-Galactose + D-Glucose  (cytosol)
   Genes: WP_089966781.1 or WP_089972785.1

37. Galactokinase, EC 2.7.1.6
   ATP + D-Galactose ⇌ ADP + Alpha-D-Galactose 1-phosphate + H+  (cytosol)
   Genes: WP_089967449.1

38. Galactitol-1-phosphate dehydrogenase, EC 1.1.1.251, 1.1.1.
   Galactitol 1-phosphate + Nicotinamide adenine dinucleotide ⇌ H+ + Nicotinamide adenine dinucleotide - reduced + D-Tagatose 6-phosphate  (cytosol)

39. Phosphofructokinase, EC 2.7.1.56
   ATP + D-Tagatose 6-phosphate → ADP + H+ + D-Tagatose 1,6-biphosphate  (cytosol)
   Genes: WP_089966054.1 or WP_089966146.1

40. Hydroxypyruvate reductase (NADH), EC 1.1.1.81
   H+ + Hydroxypyruvate + Nicotinamide adenine dinucleotide - reduced → (R)-Glycerate + Nicotinamide adenine dinucleotide  (cytosol)
   Genes: WP_089968200.1 or WP_089973056.1

41. Hydroxypyruvate reductase (NADPH), EC 1.1.1.81
   H+ + Hydroxypyruvate + Nicotinamide adenine dinucleotide phosphate - reduced → (R)-Glycerate + Nicotinamide adenine dinucleotide phosphate  (cytosol)
   Genes: WP_089973056.1

42. Ketoinositol reductase
   Myo-Inositol + Nicotinamide adenine dinucleotide phosphate ⇌ H+ + Nicotinamide adenine dinucleotide phosphate - reduced + 2-Inosose  (cytosol)
   Genes: WP_089968220.1 or WP_089968723.1

43. B-galactosidase, EC 3.2.1.23
   H2O + Lactose → D-Galactose + D-Glucose  (cytosol)
   Genes: WP_089964485.1

44. B-galactosidase, EC 3.2.1.23
   H2O + Lactose → D-Galactose + D-Glucose  (periplasm)

45. Lactaldehyde dehydrogenase, EC 1.2.1.22
   H2O + L-Lactaldehyde + Nicotinamide adenine dinucleotide → 2 H+ + L-Lactate + Nicotinamide adenine dinucleotide - reduced  (cytosol)
   Genes: WP_089970709.1

46. Lacaldehyde reductase (S-propane-1,2-diol forming), EC 1.1.1.77
   H+ + L-Lactaldehyde + Nicotinamide adenine dinucleotide - reduced ⇌ (S)-Propane-1,2-diol + Nicotinamide adenine dinucleotide  (cytosol)
   Genes: WP_089964561.1 or WP_089965904.1

47. Malate decarboxylating oxidoreductase (decarboxylating), EC 1.1.1.83
   D-Malate + Nicotinamide adenine dinucleotide → CO2 + Nicotinamide adenine dinucleotide - reduced + Pyruvate  (cytosol)
   Genes: WP_089969338.1

48. 2-O-alpha-mannosyl-6-phosphate-D-glycerate hydrolase, EC 3.2.1.170
   H2O + 2(alpha-D-Mannosyl-6-phosphate)-D-glycerate → (R)-Glycerate + D-Mannose 6-phosphate  (cytosol)
   Genes: WP_089966412.1

49. Mannose 6-phosphate phosphatase
   H2O + D-Mannose 6-phosphate → D-Mannose + Phosphate  (cytosol)
   Genes: WP_089970628.1 or WP_089970720.1 or WP_089971106.1

50. Hexokinase (D-mannose:ATP), EC 2.7.1.7
   ATP + D-Mannose → ADP + H+ + D-Mannose 6-phosphate  (cytosol)

51. Phosphomannomutase, EC 5.4.2.8
   D-Mannose 1-phosphate ⇌ D-Mannose 6-phosphate  (cytosol)
   Genes: WP_089965956.1 or WP_089969319.1

52. Maltodextrin glucosidase (maltoheptaose), EC 3.2.1.20
   H2O + Maltoheptaose → D-Glucose + Maltohexaose  (cytosol)
   Genes: WP_089966781.1 or WP_089970234.1

53. Maltodextrin glucosidase (maltohexaose), EC 3.2.1.20
   H2O + Maltohexaose → D-Glucose + Maltopentaose  (cytosol)
   Genes: WP_089966781.1 or WP_089970234.1

54. Maltodextrin glucosidase (maltopentaose), EC 3.2.1.74
   H2O + Maltopentaose → D-Glucose + Maltotetraose  (cytosol)
   Genes: WP_089966781.1 or WP_089970234.1

55. Maltodextrin glucosidase (maltotetraose)
   H2O + Maltotetraose → D-Glucose + Maltotriose  (cytosol)
   Genes: WP_089966781.1 or WP_089970234.1

56. Maltodextrin glucosidase (maltotriose), EC 3.2.1.20
   H2O + Maltotriose → D-Glucose + Maltose  (cytosol)
   Genes: WP_089966781.1 or WP_089970234.1

57. Maltose trehalose isomerase, EC 5.4.99.16
   Trehalose ⇌ Maltose  (cytosol)
   Genes: WP_089964476.1

58. Methylmalonyl-CoA mutase, EC 5.4.99.2
   Succinyl-CoA → (R)-Methylmalonyl-CoA  (cytosol)
   Genes: WP_089967865.1 and WP_089968233.1

59. Methylmalonyl-CoA epimerase, EC 5.1.99.1
   (R)-Methylmalonyl-CoA ⇌ (S)-Methylmalonyl-CoA  (cytosol)
   Genes: WP_089967663.1 or WP_089967863.1

60. Methylmalonyl-CoA decarboxylase, EC 4.1.1.9
   H+ + (S)-Methylmalonyl-CoA → CO2 + Propanoyl-CoA  (cytosol)

61. Pyruvate synthase
   2-Oxobutanoate + Coenzyme A + Ferredoxin (oxidized form 4:2) ⇌ CO2 + H+ + Propanoyl-CoA + Ferredoxin (reduced form 4:2)  (cytosol)

62. 4-methyl-2-oxopentaoate dehydrogenase (ferredoxin)
   4-Methyl-2-oxopentanoate + Coenzyme A + Ferredoxin (oxidized form 4:2) ⇌ CO2 + H+ + Isovaleryl-CoA + Ferredoxin (reduced form 4:2)  (cytosol)

63. Phosphate acetyltransferase, EC 2.3.1.8
   Phosphate + Propanoyl-CoA → Coenzyme A + Propanoyl phosphate  (cytosol)

64. Propionate kinase, EC 2.7.2.15
   ADP + Propanoyl phosphate ⇌ ATP + Propionate (n-C3:0)  (cytosol)
   Genes: WP_089968677.1

65. Acetate-CoA ligase (ADP-forming), EC 6.2.1.13
   ATP + Coenzyme A + Propionate (n-C3:0) → ADP + Phosphate + Propanoyl-CoA  (cytosol)
   Genes: WP_089965497.1

66. Phenylacetate-CoA ligase, EC 6.2.1.30
   ATP + Coenzyme A + Phenylacetic acid → AMP + Phenylacetyl-CoA + Diphosphate  (cytosol)
   Genes: WP_089970890.1

67. Ring 1,2-phenylacetyl-CoA epoxidase (NADPH)
   H+ + Nicotinamide adenine dinucleotide phosphate - reduced + O2 + Phenylacetyl-CoA → H2O + Nicotinamide adenine dinucleotide phosphate + Ring 1,2-epoxyphenylacetyl-CoA  (cytosol)

68. Ring 1,2-epoxyphenylacetyl-CoA isomerase (oxepin-CoA forming)
   Ring 1,2-epoxyphenylacetyl-CoA ⇌ 2-oxepin-2(3H)-ylideneacetyl-CoA  (cytosol)
   Genes: WP_089965489.1

69. Oxepin-CoA hydrolase/ 3-oxo-5,6-dehydrosuberyl-CoA semialdehyde dehydrogenase (NADP+)
   2-oxepin-2(3H)-ylideneacetyl-CoA + 2 H2O + Nicotinamide adenine dinucleotide phosphate → 3-oxo-5,6-dehydrosuberyl-CoA + 2 H+ + Nicotinamide adenine dinucleotide phosphate - reduced  (cytosol)

70. 3-oxo-5,6-dehydrosuberyl-CoA thiolase, EC 2.3.1.223
   3-oxo-5,6-dehydrosuberyl-CoA + Coenzyme A → 2,3-dehydroadipyl-CoA + Acetyl-CoA  (cytosol)
   Genes: WP_089965489.1 and WP_089970706.1

71. 2,3-dehydroadipyl-CoA hydratase, EC 4.2.1.17
   2,3-dehydroadipyl-CoA + H2O ⇌ (3S)-3-Hydroxyadipyl-CoA  (cytosol)
   Genes: WP_089966904.1 or WP_089969329.1

72. 3-hydroxyadipyl-CoA dehydrogenase (NAD+), EC 1.1.1.35
   (3S)-3-Hydroxyadipyl-CoA + Nicotinamide adenine dinucleotide ⇌ H+ + Nicotinamide adenine dinucleotide - reduced + 3-Oxoadipyl-CoA  (cytosol)
   Genes: WP_089970892.1

73. Phosphoglycolate phosphatase, EC 3.1.3.18
   2-Phosphoglycolate + H2O → Glycolate + Phosphate  (cytosol)
   Genes: WP_089970311.1 or WP_089970740.1

74. Phosphopentomutase, EC 5.4.2, 5.4.2.2, 5.4.2.7
   Alpha-D-Ribose 1-phosphate ⇌ Alpha-D-Ribose 5-phosphate  (cytosol)
   Genes: WP_089965826.1 or WP_089967817.1

75. Ribose 5-phosphate phosphatase
   H2O + Alpha-D-Ribose 5-phosphate → Phosphate + D-Ribose  (cytosol)
   Genes: WP_089970628.1 or WP_089970720.1

76. Ribokinase, EC 2.7.1.15
   ATP + D-Ribose → ADP + H+ + Alpha-D-Ribose 5-phosphate  (cytosol)
   Genes: WP_089968527.1

77. Phosphopentomutase 2 (deoxyribose), EC 5.4.2.7
   2-Deoxy-D-ribose 1-phosphate ⇌ 2-Deoxy-D-ribose 5-phosphate  (cytosol)
   Genes: WP_089967817.1

78. Deoxyribose-phosphate aldolase, EC 4.1.2.4
   2-Deoxy-D-ribose 5-phosphate → Acetaldehyde + Glyceraldehyde 3-phosphate  (cytosol)
   Genes: WP_089966655.1

79. Aldehyde dehydrogenase (acetaldehyde, NAD), EC 1.2.1.5
   Acetaldehyde + H2O + Nicotinamide adenine dinucleotide → Acetate + 2 H+ + Nicotinamide adenine dinucleotide - reduced  (cytosol)
   Genes: WP_089964561.1 or WP_089969463.1 or WP_089970709.1 or WP_089973066.1

80. Sucrose hydrolyzing enzyme, EC 3.2.1.48
   H2O + Sucrose → D-Fructose + D-Glucose  (cytosol)
   Genes: WP_089964422.1 or WP_089970234.1

81. UDPglucose 4-epimerase, EC 5.1.3.2
   UDPglucose ⇌ UDPgalactose  (cytosol)
   Genes: WP_089964842.1 or WP_089965870.1 or WP_089967089.1 or WP_089969526.1

82. Xylose isomerase, EC 5.3.1.5
   D-Xylose ⇌ D-Xylulose  (cytosol)
   Genes: WP_089964487.1

83. Xylulokinase, EC 2.7.1.17
   ATP + D-Xylulose → ADP + H+ + D-Xylulose 5-phosphate  (cytosol)
   Genes: WP_089964729.1 or WP_089969752.1

Genes: WP_089973056.1, WP_089965705.1, WP_089965497.1, WP_089970490.1, WP_089964719.1, WP_089967176.1, WP_089965904.1, WP_089964561.1, WP_089969463.1, WP_089970709.1, WP_089973066.1, WP_089970301.1, WP_089969930.1, WP_089966526.1, WP_089966904.1, WP_089969329.1, WP_089965813.1, WP_089965815.1, WP_089967170.1, WP_089967543.1, WP_089967547.1, WP_089966734.1, WP_089966655.1, WP_089970628.1, WP_089970720.1, WP_089964422.1, WP_089972927.1, WP_089972917.1, WP_089964477.1, WP_089966499.1, WP_089973069.1, WP_089967449.1, WP_089966781.1, WP_089972785.1, WP_089973343.1, WP_089972363.1, WP_089970892.1, WP_089972542.1, WP_089964474.1, WP_089968200.1, WP_089968220.1, WP_089968723.1, WP_089964485.1, WP_089971959.1, WP_089969338.1, WP_089964846.1, WP_089967153.1, WP_089969319.1, WP_089966412.1, WP_089970234.1, WP_089967663.1, WP_089967863.1, WP_089967865.1, WP_089968233.1, WP_089971106.1, WP_089964476.1, WP_089965489.1, WP_089970706.1, WP_089970890.1, WP_089966054.1, WP_089966146.1, WP_089970311.1, WP_089970740.1, WP_089969776.1, WP_089965956.1, WP_089968677.1, WP_089965826.1, WP_089967817.1, WP_089968527.1, WP_089972431.1, WP_089969663.1, WP_089964842.1, WP_089965870.1, WP_089967089.1, WP_089969526.1, WP_089964487.1, WP_089964729.1, WP_089969752.1